L-serine biosynthesis in Botryotinia narcissicola

Class: Amino-acid biosynthesis. Proteins placed by automatic annotation (unreviewed entries).

Sub-pathway: L-serine from 3-phospho-D-glycerate
Step 1 of 3: phosphoglycerate dehydrogenase (EC 1.1.1.95). Genes: BOTNAR_0010g00160 (A0A4Z1J742)
  (2R)-3-phosphoglycerate + NAD(+) = 3-phosphooxypyruvate + NADH + H(+) [RHEA:12641]
Step 2 of 3: phosphoserine transaminase (EC 2.6.1.52). Genes: BOTNAR_0421g00110 (A0A4Z1HKX9)
  O-phospho-L-serine + 2-oxoglutarate = 3-phosphooxypyruvate + L-glutamate [RHEA:14329]
  4-(phosphooxy)-L-threonine + 2-oxoglutarate = (R)-3-hydroxy-2-oxo-4-phosphooxybutanoate + L-glutamate [RHEA:16573]

Not placed at a step:
Other members. Genes: BOTNAR_0569g00020 (A0A4Z1HCV7)
